Tyrosine, Tryptophan, and Phenylalanine Metabolism in Fictibacillus enclensis NIO 1003
Subsystem of EMBL GEMs Fictibacillus enclensis NIO 1003, a genome-scale metabolic model of Fictibacillus enclensis NIO 1003. It holds 22 reactions and 23 genes.
The model file names no subsystems; reactions are grouped by the subsystem or pathway that their identifiers have in BiGG, VMH, KEGG or MetaCyc, so a group may be only a fragment of its pathway.

1. 3-deoxy-D-arabino-heptulosonate 7-phosphate synthetase, EC 2.5.1.54
   D-Erythrose 4-phosphate + H2O + Phosphoenolpyruvate -> 2-Dehydro-3-deoxy-D-arabino-heptonate 7-phosphate + Phosphate  (cytosol)
   Genes: WP_061969978.1 or WP_061972465.1

2. 3-dehydroquinate synthase, EC 4.2.3.4
   2-Dehydro-3-deoxy-D-arabino-heptonate 7-phosphate -> 3-Dehydroquinate + Phosphate  (cytosol)
   Genes: WP_061969984.1 or WP_061971010.1

3. 3-dehydroquinate dehydratase, irreversible, EC 4.2.1.10
   3-Dehydroquinate -> 3-Dehydroshikimate + H2O  (cytosol)
   Genes: WP_061971688.1

4. Shikimate dehydrogenase, EC 1.1.1.282
   3-Dehydroshikimate + H+ + NADPH <-> NADP+ + Shikimate  (cytosol)
   Genes: WP_061971236.1

5. Shikimate kinase, EC 2.7.1.71
   ATP + Shikimate -> ADP + H+ + Shikimate 5-phosphate  (cytosol)
   Genes: WP_061971010.1

6. 3-phosphoshikimate 1-carboxyvinyltransferase, EC 2.5.1.19
   Phosphoenolpyruvate + Shikimate 5-phosphate <-> 5-O-(1-Carboxyvinyl)-3-phosphoshikimate + Phosphate  (cytosol)
   Genes: WP_061969989.1

7. Chorismate synthase, EC 4.2.3.5
   5-O-(1-Carboxyvinyl)-3-phosphoshikimate -> Chorismate + Phosphate  (cytosol)
   Genes: WP_061969981.1

8. Anthranilate synthase, EC 4.1.3.27
   Chorismate + L-Glutamine -> Anthranilate + L-Glutamate + H+ + Pyruvate  (cytosol)
   Genes: WP_061970452.1 or WP_074440448.1

9. Anthranilate phosphoribosyltransferase, EC 2.4.2.18
   Anthranilate + 5-Phospho-alpha-D-ribose 1-diphosphate -> Diphosphate + N-(5-Phospho-D-ribosyl)anthranilate  (cytosol)
   Genes: WP_061970452.1 or WP_061970654.1

10. Phosphoribosylanthranilate isomerase (irreversible), EC 5.3.1.24
   N-(5-Phospho-D-ribosyl)anthranilate -> 1-(2-Carboxyphenylamino)-1-deoxy-D-ribulose 5-phosphate  (cytosol)
   Genes: WP_061970650.1

11. Indole-3-glycerol-phosphate synthase, EC 4.1.1.48
   1-(2-Carboxyphenylamino)-1-deoxy-D-ribulose 5-phosphate + H+ -> C'-(3-Indolyl)-glycerol 3-phosphate + CO2 + H2O  (cytosol)
   Genes: WP_061970652.1

12. Tryptophan synthase (indoleglycerol phosphate), EC 4.2.1.20
   C'-(3-Indolyl)-glycerol 3-phosphate + L-Serine -> Glyceraldehyde 3-phosphate + H2O + L-Tryptophan  (cytosol)
   Genes: WP_061970648.1 and WP_061971672.1

13. Phenylalanine transaminase, EC 2.6.1.9
   2-Oxoglutarate + L-Phenylalanine <-> L-Glutamate + Phenylpyruvate  (cytosol)
   Genes: WP_061970646.1 or WP_061971483.1 or WP_061971984.1 or WP_061975066.1

14. Tyrosine transaminase, EC 2.6.1.1, 2.6.1.5, 2.6.1.57
   2-Oxoglutarate + L-Tyrosine <-> 3-(4-Hydroxyphenyl)pyruvate + L-Glutamate  (cytosol)
   Genes: WP_061970646.1 or WP_061971984.1 or WP_061975066.1

15. Indolepyruvate ferredoxin oxidoreductase (hydroxyphenylpyvurate)
   3-(4-Hydroxyphenyl)pyruvate + CoA + Ferredoxin (oxidized form 4:2) <-> CO2 + H+ + 4 Hydroxyphenylacetyl CoA C29H42N7O18P3S + Ferredoxin (reduced form 4:2)  (cytosol)

16. Indolepyruvate ferredoxin oxidoreductase
   CoA + Indolepyruvate + Ferredoxin (oxidized form 4:2) <-> CO2 + H+ + Ferredoxin (reduced form 4:2) + S-2-(indol-3-yl)acetyl-CoA  (cytosol)

17. Chorismate mutase, EC 5.4.99.5
   Chorismate -> Prephenate  (cytosol)
   Genes: WP_061969978.1 or WP_061972465.1 or WP_061972620.1

18. Prephenate dehydrogenase, EC 1.3.1.12
   NAD+ + Prephenate -> 3-(4-Hydroxyphenyl)pyruvate + CO2 + NADH  (cytosol)
   Genes: WP_061969986.1

19. Prephenate dehydratase, EC 4.2.1.91
   H+ + Prephenate -> CO2 + H2O + Phenylpyruvate  (cytosol)
   Genes: WP_061974449.1

20. Indole 3 pyruvate decarboxylase, EC 4.1.1.74
   H+ + Indolepyruvate <-> CO2 + Indole 3 acetaldehyde  (cytosol)
   Genes: WP_061967962.1

21. Tryptophan synthase (indole), EC 4.2.1.20
   Indole + L-Serine -> H2O + L-Tryptophan  (cytosol)
   Genes: WP_061970648.1

22. Phospho-L-tyrosine phosphatase (periplasmic)
   H2O + Phosphotyrosine -> Phosphate + L-Tyrosine  (periplasm)

Genes: WP_061970452.1, WP_061970654.1, WP_074440448.1, WP_061969978.1, WP_061972465.1, WP_061972620.1, WP_061969981.1, WP_061969984.1, WP_061971010.1, WP_061971688.1, WP_061970652.1, WP_061967962.1, WP_061970646.1, WP_061971483.1, WP_061971984.1, WP_061975066.1, WP_061969986.1, WP_061974449.1, WP_061970650.1, WP_061969989.1, WP_061971236.1, WP_061970648.1, WP_061971672.1